Organism: Legionella bozemanae. Proteins placed by automatic annotation (unreviewed entries).

Sub-pathway: isocitrate from oxaloacetate
Step 1 of 2: citrate synthase (unknown stereospecificity) (EC 2.3.3.16); citrate (Si)-synthase (EC 2.3.3.1). Genes: gltA (Lboz_2171, A0A0W0RR27)
  oxaloacetate + acetyl-CoA + H2O = citrate + CoA + H(+) [RHEA:16845]
Step 1 of 2: citrate synthase (unknown stereospecificity) (EC 2.3.3.16); citrate (Si)-synthase (EC 2.3.3.1); 2-methylcitrate synthase (EC 2.3.3.5). Genes: prpC (Lboz_0087, A0A0W0S2P1)
  oxaloacetate + acetyl-CoA + H2O = citrate + CoA + H(+) [RHEA:16845]
  propanoyl-CoA + oxaloacetate + H2O = (2S,3S)-2-methylcitrate + CoA + H(+) [RHEA:23780]
Step 2 of 2: aconitate hydratase (EC 4.2.1.3); 2-methylisocitrate dehydratase (EC 4.2.1.99). Genes: acnA (Lboz_2261, A0A0W0RRB0)
  citrate = D-threo-isocitrate [RHEA:10336]
  (2S,3R)-3-hydroxybutane-1,2,3-tricarboxylate = 2-methyl-cis-aconitate + H2O [RHEA:17941]

Sub-pathway: succinate from succinyl-CoA (ligase route)
Step 1 of 1: succinate--CoA ligase (ADP-forming) (EC 6.2.1.5); succinate--CoA ligase (GDP-forming) (EC 6.2.1.4). Genes: sucD (Lboz_0339, A0A0W0S242), succ (Lboz_0338, A0A0W0S2N1)
  succinate + ATP + CoA = succinyl-CoA + ADP + phosphate [RHEA:17661]
  GTP + succinate + CoA = succinyl-CoA + GDP + phosphate [RHEA:22120]

Sub-pathway: fumarate from succinate (eukaryal route)
Step 1 of 1: succinate dehydrogenase (EC 1.3.5.1). Genes: sdhA_1 (Lboz_0334, A0A0W0S3B3)
  a quinone + succinate = fumarate + a quinol [RHEA:40523]

Sub-pathway: (S)-malate from fumarate
Step 1 of 1: fumarate hydratase (EC 4.2.1.2). Genes: fumC (Lboz_1344, A0A0W0RTQ1)
  (S)-malate = fumarate + H2O [RHEA:12460]

Not placed at a step:
Other members. Genes: sdhD (Lboz_0333, A0A0W0S2L4)

Pathway: tricarboxylic acid cycle (carbohydrate metabolism) in Legionella bozemanae.
